EMBL GEMs Sinomicrobium oceani CGMCC 1 12145: Citric Acid Cycle
Organism: Sinomicrobium oceani CGMCC 1 12145
11 reactions and 13 genes.
The model file names no subsystems; reactions are grouped by the subsystem or pathway that their identifiers have in BiGG, VMH, KEGG or MetaCyc, so a group may be only a fragment of its pathway.

reaction | equation | compartment | EC | gene rule | PMID
AKGDb: Oxoglutarate dehydrogenase (dihydrolipoamide S-succinyltransferase) | CoA + S Succinyldihydrolipoamide => Succinyl-CoA + Dihydrolipoamide | cytosol | 2.3.1.61 | WP_072315456.1 or WP_072316835.1 | -
SUCOAS: Succinyl-CoA synthetase (ADP-forming) | ATP + CoA + Succinate <=> ADP + Phosphate + Succinyl-CoA | cytosol | 6.2.1.5 | WP_072317147.1 and WP_072317939.1 | -
FUM: Fumarase | Fumarate + H2O <=> L-Malate | cytosol | 4.2.1.2 | WP_072316096.1 | -
MDH: Malate dehydrogenase | L-Malate + NAD+ <=> H+ + NADH + Oxaloacetate | cytosol | 1.1.1.37 | WP_072318968.1 | -
CS: Citrate synthase | Acetyl-CoA + H2O + Oxaloacetate => Citrate + CoA + H+ | cytosol | 2.3.3.3 | WP_072318057.1 | -
ACONT: Aconitase | Citrate <=> Isocitrate | cytosol | 4.2.1.3 | WP_072315481.1 or WP_072317024.1 | -
ACONTb: Aconitase (half-reaction B, Isocitrate hydro-lyase) | Cis-Aconitate + H2O <=> Isocitrate | cytosol | 4.2.1.3 | WP_072317024.1 | -
ICDHyr: Isocitrate dehydrogenase (NADP) | Isocitrate + NADP+ <=> 2-Oxoglutarate + CO2 + NADPH | cytosol | 1.1.1.42 | WP_072317391.1 | -
AKGDH: 2-Oxogluterate dehydrogenase | 2-Oxoglutarate + CoA + NAD+ => CO2 + NADH + Succinyl-CoA | cytosol | 2.3.1.61 | WP_072316835.1 and WP_072316836.1 and WP_072317969.1 | -
OXGDC: 2 oxoglutarate decarboxylase | 2-Oxoglutarate + H+ => CO2 + Succinic semialdehyde | cytosol | 4.1.1.71 | WP_072317715.1 | -
ACONTa: Aconitase (half-reaction A, Citrate hydro-lyase) | Citrate <=> Cis-Aconitate + H2O | cytosol | 4.2.1.3 | WP_072317024.1 | -

Genes: WP_072315481.1, WP_072317024.1, WP_072315456.1, WP_072316835.1, WP_072316836.1, WP_072317969.1, WP_072318057.1, WP_072316096.1, WP_072317391.1, WP_072318968.1, WP_072317715.1, WP_072317147.1, WP_072317939.1